Teichoic acid biosynthesis - Rhodanobacter thiooxydans
KEGG pathway rth00552
Organism: Rhodanobacter thiooxydans (Prokaryotes > Bacteria > other Gammaproteobacteria > Rhodanobacter)
Derived from the reference map by orthology, which does not show that the pathway is active here.
Class: Metabolism > Glycan biosynthesis and metabolism

Teichoic acids (TAs) are a class of cell surface glycopolymers found in the cell wall of Gram-positive bacteria. They are anionic polymers consisting of glycerol phosphate (GroP) or ribitol phosphate (RboP) repeat units linked by phosphodiester bonds. There are two types of teichoic acids: wall teichoic acid (WTA), which is attached to peptidoglycan by a disaccharide linkage unit, and lipoteichoic acid (LTA), which is attached to the plasma membrane by the Glc-DAG anchor. The repat units of both WTA and LTA may further be modified by glycosyl residues and/or D-alanine esters, generating structural variations.

Reactions
* di-trans,poly-cis-Undecaprenyl diphosphate => di-trans,poly-cis-Undecaprenyl phosphate. di-trans,poly-cis-Undecaprenyl diphosphate + H2O <=> di-trans,poly-cis-Undecaprenyl phosphate + Orthophosphate (R05627, EC 3.6.1.27). Catalysed by undecaprenyl-diphosphatase: LRK53_00300; undecaprenyl-diphosphatase: LRK53_08365, LRK53_10850, LRK53_10985, LRK53_18575.
